Protein modification > phosphorylation > TKL protein kinase superfamily > protein kinase (LRR-VII)
Capsicum annuum, MapMan bin assignment (PLAZA 5.0)

Identifier: 18.4.1.7
Parent bin: Protein modification > phosphorylation > TKL protein kinase superfamily

Genes assigned to this bin (9):
- CAN.G160.71
- CAN.G630.31
- CAN.G1425.15
- CAN.G2049.1
- CAN.G851.5
- CAN.G1294.1
- CAN.G17.17
- CAN.G411.89
- CAN.G785.2
